L-methionine biosynthesis via de novo pathway in Trametes cinnabarina

Class: Amino-acid biosynthesis. Proteins placed by automatic annotation (unreviewed entries).

Sub-pathway: L-homoserine from L-aspartate
Step 2 of 3: aspartate-semialdehyde dehydrogenase (EC 1.2.1.11). Genes: BN946_scf184747.g14 (A0A060SSQ9)
  L-aspartate 4-semialdehyde + phosphate + NADP(+) = 4-phospho-L-aspartate + NADPH + H(+) [RHEA:24284]
Step 3 of 3: homoserine dehydrogenase (EC 1.1.1.3). Genes: BN946_scf184600.g10 (A0A060SQL8)
  L-homoserine + NADP(+) = L-aspartate 4-semialdehyde + NADPH + H(+) [RHEA:15761]

Not placed at a step:
Other members. Genes: BN946_scf184908.g37 (A0A060SAB5)
